Organism: Dioscorea dumetorum
Source: MapMan bin assignment (PLAZA 5.0)

Deoxyhypusine synthase (2):
DDU292G0020, DDU469G0204

Deoxyhypusine hydroxylase (3):
DDU588G0008, DDU590G0008, DDU689G0385

MapMan bin: Protein biosynthesis > translation elongation > eEF5 poly-P/G elongation factor activity > regulatory eEF5 hypusination
Identifier: 17.5.3.2
Parent bin: Protein biosynthesis > translation elongation > eEF5 poly-P/G elongation factor activity
Child terms with annotated genes: Protein biosynthesis > translation elongation > eEF5 poly-P/G elongation factor activity > regulatory eEF5 hypusination > deoxyhypusine synthase (2); Protein biosynthesis > translation elongation > eEF5 poly-P/G elongation factor activity > regulatory eEF5 hypusination > deoxyhypusine hydroxylase (3)
